Organism: Cellulomonas biazotea. Proteins placed by automatic annotation (unreviewed entries).

Sub-pathway: menaquinol from 1,4-dihydroxy-2-naphthoate
Step 1 of 2: 1,4-dihydroxy-2-naphthoate polyprenyltransferase (EC 2.5.1.74). Genes: menA (CBZ_16250, A0A402DR07)
  an all-trans-polyprenyl diphosphate + 1,4-dihydroxy-2-naphthoate + H(+) = a 2-demethylmenaquinol + CO2 + diphosphate [RHEA:26478]
Step 2 of 2: demethylmenaquinone methyltransferase (EC 2.1.1.163). Genes: menG (CBZ_30700, A0A402DV63)
  a 2-demethylmenaquinol + S-adenosyl-L-methionine = a menaquinol + S-adenosyl-L-homocysteine + H(+) [RHEA:42640]

Not placed at a step:
Member: 1,4-dihydroxy-2-naphthoyl-CoA synthase (EC 4.1.3.36). Genes: menB (CBZ_35230, A0A402DWH3)
  2-succinylbenzoyl-CoA + H(+) = 1,4-dihydroxy-2-naphthoyl-CoA + H2O [RHEA:26562]
Other members. Genes: CBZ_29980 (A0A402DV21)

Pathway: menaquinone biosynthesis (quinol/quinone metabolism) in Cellulomonas biazotea.
